Phenylalanine metabolism - Rhodoblastus sp. SSC7
KEGG pathway rhj00360
Organism: Rhodoblastus sp. SSC7 (Prokaryotes > Bacteria > Alphaproteobacteria > Rhodoblastus)
Derived from the reference map by orthology, which does not show that the pathway is active here.
Only part of this genome's gene assignments is listed here.
Class: Metabolism > Amino acid metabolism

Reactions:
* 5-Carboxy-2-pentenoyl-CoA => (3S)-3-Hydroxyadipyl-CoA. 5-Carboxy-2-pentenoyl-CoA + H2O <=> (3S)-3-Hydroxyadipyl-CoA (R06942, EC 4.2.1.17). Catalysed by enoyl-CoA hydratase: HZY79_01570.
* (3S)-3-Hydroxyadipyl-CoA => 3-Oxoadipyl-CoA. (3S)-3-Hydroxyadipyl-CoA + NAD+ <=> 3-Oxoadipyl-CoA + NADH + H+ (R06941, EC 1.1.1.157). Catalysed by 3-hydroxybutyryl-CoA dehydrogenase: HZY79_06120.
* Phenyllactate <=> Phenylpyruvate. Phenyllactate + NAD+ <=> Phenylpyruvate + NADH + H+ (R01370, EC 1.1.1.237). Catalysed by hydroxycarboxylate dehydrogenase B: HZY79_01380.
* Phenylpyruvate <=> L-Phenylalanine. L-Phenylalanine + 2-Oxoglutarate <=> Phenylpyruvate + L-Glutamate (R00694, EC 2.6.1.1, 2.6.1.9). Catalysed by aspartate aminotransferase: HZY79_09175; histidinol-phosphate aminotransferase: HZY79_05415, hisC (HZY79_08990).
* D-Phenylalanine <=> Phenylpyruvate. D-Phenylalanine + 2-Oxoglutarate <=> Phenylpyruvate + D-Glutamate (R01582, EC 2.6.1.21). Catalysed by D-alanine transaminase: HZY79_06215.
* 2-Phenylacetamide => Phenylacetic acid. 2-Phenylacetamide + H2O <=> Phenylacetic acid + Ammonia (R02540, EC 3.5.1.4). Catalysed by amidase: HZY79_15280.
* L-Phenylalanine => Phenethylamine. L-Phenylalanine <=> Phenethylamine + CO2 (R00699, EC 4.1.1.28). Catalysed by aromatic-L-amino-acid/L-tryptophan decarboxylase: HZY79_07250.
* Phenethylamine <=> Phenylacetaldehyde. Phenethylamine + Oxygen + H2O <=> Phenylacetaldehyde + Ammonia + Hydrogen peroxide (R02613, EC 1.4.3.4). Catalysed by monoamine oxidase: HZY79_11155.
* Phenyllactate <=> Phenylpyruvate. Phenyllactate + NADP+ <=> Phenylpyruvate + NADPH + H+ (R01371, EC 1.1.1.237). Catalysed by hydroxycarboxylate dehydrogenase B: HZY79_01380.
